A KEGG organism pathway
Organism: Cetobacterium somerae (Prokaryotes > Bacteria > Fusobacteriota > Cetobacterium)
The steps and any description are KEGG's general ones. This genome's genes are matched to them by orthology.

Reactions:
* (S)-3-Hydroxybutanoyl-CoA => Acetoacetyl-CoA. (S)-3-Hydroxybutanoyl-CoA + NADP+ <=> Acetoacetyl-CoA + NADPH + H+ (R01976, EC 1.1.1.157). Catalysed by 3-hydroxybutyryl-CoA dehydrogenase: MKD34_03760.
* Acetoacetyl-CoA => Acetyl-CoA. 2 Acetyl-CoA <=> CoA + Acetoacetyl-CoA (R00238, EC 2.3.1.9). Catalysed by acetyl-CoA C-acetyltransferase: MKD34_03740.
* Glutaconyl-1-CoA => Crotonoyl-CoA. Glutaconyl-1-CoA <=> Crotonoyl-CoA + CO2 (R03028, EC 1.3.8.6, 7.2.4.5). Catalysed by carboxybiotin decarboxylase: MKD34_00165; glutaconyl-CoA/methylmalonyl-CoA decarboxylase subunit gamma: MKD34_00160.

This pathway is Benzoate degradation - Cetobacterium somerae.
KEGG pathway csom00362
Class: Metabolism > Xenobiotics biodegradation and metabolism
